Glutamate metabolism in Bifidobacterium pseudocatenulatum ERR1203976
Subsystem of AGORA2 Bifidobacterium pseudocatenulatum ERR1203976, a genome-scale metabolic model of Bifidobacterium pseudocatenulatum ERR1203976, version 2.01. It holds 5 reactions and 7 genes.

- D-Glutamate <-> L-glutamate in the cytosol. glutamate racemase (EC 5.1.1.3), encoded by ERR1203976.contigs.RAST.CDS.1311.
- ATP + L-glutamate + Ammonium -> ADP + L-glutamine + H+ + phosphate in the cytosol. Glutamine Synthetase (EC 6.3.1.2), encoded by ERR1203976.contigs.RAST.CDS.1364 or ERR1203976.contigs.RAST.CDS.1543.
- L-glutamine + H2O -> L-glutamate + Ammonium in the cytosol. glutaminase (EC 1.4.1.13, 1.4.7.1, 3.5.1.2, 3.5.1.38, 4.3.3.6, 6.3.4.2, 6.3.5.2, 6.3.5.4, 6.3.5.5), encoded by ERR1203976.contigs.RAST.CDS.1495.
- L-glutamate + H2O + NADP+ <-> 2-Oxoglutarate + H+ + NADPH + Ammonium in the cytosol. glutamate dehydrogenase (NADP) (EC 1.4.1.4), encoded by ERR1203976.contigs.RAST.CDS.1277.
- 2 L-glutamate + NADP+ <-> 2-Oxoglutarate + L-glutamine + H+ + NADPH in the cytosol. L-Glutamate:NADP+ oxidoreductase (transaminating) (EC 1.4.1.13), encoded by ERR1203976.contigs.RAST.CDS.1753 and ERR1203976.contigs.RAST.CDS.1754.

Genes: ERR1203976.contigs.RAST.CDS.1364, ERR1203976.contigs.RAST.CDS.1543, ERR1203976.contigs.RAST.CDS.1277, ERR1203976.contigs.RAST.CDS.1495, ERR1203976.contigs.RAST.CDS.1753, ERR1203976.contigs.RAST.CDS.1754, ERR1203976.contigs.RAST.CDS.1311